Pathway: alpha-Linolenic acid metabolism - Serratia bockelmannii K-L0007
KEGG pathway sboc00592
Organism: Serratia bockelmannii K-L0007
Derived from the reference map by orthology, which does not show that the pathway is active here.
Only part of this genome's gene assignments is listed here.
Class: Metabolism > Lipid metabolism

## Reactions
* 3-Oxo-OPC8-CoA => OPC6-CoA. OPC6-CoA + Acetyl-CoA <=> CoA + 3-Oxo-OPC8-CoA (R07891, EC 2.3.1.16). Catalysed by acetyl-CoA acyltransferase: fadA (ACSJLU_000258), fadI (ACSJLU_003498).
* 3-Oxo-OPC6-CoA => OPC4-CoA. OPC4-CoA + Acetyl-CoA <=> CoA + 3-Oxo-OPC6-CoA (R07895, EC 2.3.1.16). Catalysed by acetyl-CoA acyltransferase: fadA, fadI.
* 3-Oxo-OPC4-CoA => (+)-7-Isojasmonic acid CoA. (+)-7-Isojasmonic acid CoA + Acetyl-CoA <=> CoA + 3-Oxo-OPC4-CoA (R07899, EC 2.3.1.16). Catalysed by acetyl-CoA acyltransferase: fadA, fadI.
